One subsystem of 2725493.3 (emmamglass/ProbioticsAndWomensHealth), a genome-scale metabolic model of Brevundimonas huaxiensis: 3 reactions and 4 genes.
The model file names no subsystems; reactions are grouped by the subsystem or pathway that their identifiers have in BiGG, VMH, KEGG or MetaCyc, so a group may be only a fragment of its pathway.
Gene identifiers with a prefix, such as rrs:RoseRS_2559, appear to be sequence matches in KEGG and can belong to other species.

1. ALAR, EC 5.1.1.1
   L-Alanine <=> D-Alanine  (cytosol)
   Genes: rrs:RoseRS_2559 or brev:E7T10_11530

2. D-Alanine Aminotransferase, EC 2.6.1.21
   2-Oxoglutarate + D-Alanine <=> Pyruvate + D-Glutamate  (cytosol)
   Genes: brev:E7T10_10240

3. ALAALAr, EC 6.3.2.4
   ATP + 2 D-Alanine => ADP + Phosphate + H+ + Ala-Ala  (cytosol)
   Genes: bvc:CEP68_03445

Subsystem: D-Alanine metabolism